One subsystem of 244447 (GEMsforTrophicLevels), a genome-scale metabolic model of Cynoglossus semilaevis: 69 reactions and 59 genes.

reaction | equation | compartment | EC | gene rule | PMID
Prostaglandin-Endoperoxide Synthase | arachidonate + 2 O2 → prostaglandin G2 | endoplasmic reticulum | 1.14.99.1 | pdcl or ptgs2b or ptgs1 | 4521806, 4776443
Prostaglandin-Endoperoxide Synthase | 2 H+ + prostaglandin G2 → H2O + prostaglandin H2 | endoplasmic reticulum | 1.14.99.1 | pdcl or ptgs2b or ptgs1 | 4514999
HMR_1308 | prostaglandin H2 → prostaglandin I2 | endoplasmic reticulum | 5.3.99.4 | ptgis or LOC103385896 | 15115769
HMR_1310 | 6-oxo-prostaglandin F1alpha ⇌ H2O + prostaglandin I2 | endoplasmic reticulum | - | - | 10534257
HMR_1313 | prostaglandin H2 → thromboxane A2 | endoplasmic reticulum | 5.3.99.5 | tbxas1 | 7925341, 11465543
HMR 1315 | H2O + thromboxane A2 ⇌ thromboxane B2 | endoplasmic reticulum | - | - | -
NAD Dependent 11-Hydroxythromboxane B2 Dehydrogenase | 11-dehydro-thromboxane B2 + H+ + NADH ⇌ NAD+ + thromboxane B2 | cytosol | - | - | -
HMR_1319 | 6-oxo-prostaglandin E1 + H+ + NADH ⇌ 6-oxo-prostaglandin F1alpha + NAD+ | cytosol | - | - | -
HMR 1318 | 6-oxo-prostaglandin F1alpha ⇌ H2O + prostaglandin I2 | cytosol | - | - | -
HMR_1320 | 6-oxo-prostaglandin F1alpha + 2 H+ + 2 NADH ⇌ H2O + 2 NAD+ + prostaglandin F1alpha | cytosol | - | - | -
HMR 1321 | H2O + prostaglandin A2 ⇌ prostaglandin E2 | cytosol | 4.2.1.- | rpp14 | 10200320, 234423
HMR_1324 | H2O + prostaglandin B2 ⇌ prostaglandin E2 | cytosol | - | - | 11447235
HMR_1341 | H2O + prostaglandin-PGE2-glyceryl ester ⇌ glycerol + H+ + prostaglandin E2 | cytosol | 3.1.-.- | - | 11447235
HMR_1342 | H2O + prostaglandin-PGE2-1-glyceryl ester ⇌ glycerol + H+ + prostaglandin E2 | cytosol | 3.1.-.- | - | 11447235
HMR_1343 | H2O + prostaglandin-PGE2-3-glyceryl ester ⇌ glycerol + H+ + prostaglandin E2 | cytosol | 3.1.-.- | - | 11447235
HMR_1322 | prostaglandin A2 ⇌ prostaglandin C2 | cytosol | 5.3.-.- | - | 234423
HMR_1323 | prostaglandin B2 ⇌ prostaglandin C2 | cytosol | 5.3.3.9 | - | 234423
HMR_1328 | 15-keto-prostaglandin F2alpha + H+ + NADH ⇌ NAD+ + prostaglandin F2alpha | cytosol | - | - | -
HMR 1325 | NAD+ + prostaglandin F2alpha → H+ + NADH + prostaglandin H2 | cytosol | 1.1.1.188 | LOC103379744 or akr1a1a or LOC103396032 or LOC103396033 or LOC103384179 | -
HMR_1312 | prostaglandin H2 → prostaglandin E2 | cytosol | 5.3.99.3 | LOC103384593 or ptgesl or ptges or ptges3b | 10922363
HMR_1330 | prostaglandin H2 → prostaglandin D2 | cytosol | 5.3.99.2 | LOC103376894 or ptgdsa or LOC103395470 | -
(5Z, 13E)- (15S)-9Alpha, 11Alpha, 15-Trihydroxyprosta-5, 13-Dienoate:NADP+ 11-Oxidoreductase | H+ + NADPH + prostaglandin D2 ⇌ NADP+ + prostaglandin F2alpha | cytosol | 1.1.1.188 | LOC103379744 or akr1a1a or LOC103396032 or LOC103396033 or LOC103384179 | -
HMR_1326 | NADP+ + prostaglandin F2alpha → H+ + NADPH + prostaglandin H2 | cytosol | 1.1.1.188 | LOC103379744 or akr1a1a or LOC103396032 or LOC103396033 or LOC103384179 | 12543809, 7948008
HMR_1339 | 12(S)-HHT + H+ + malonic-dialdehyde ⇌ prostaglandin H2 | cytosol | 5.3.99.5 | tbxas1 | 6812567, 6440597, 11097184
HMR_1327 | NADP+ + prostaglandin F2alpha → H+ + NADPH + prostaglandin E2 | cytosol | 1.1.1.184, 1.1.1.189 | LOC103379744 or LOC103386861 or LOC103379849 or dhrs4 or ENSCSEG00000006409 or ENSCSEG00000008589 or ENSCSEG00000008593 or akr1a1a or LOC103396032 or LOC103396033 or LOC103384179 or cbr1 | -
HMR 1332 | H2O + prostaglandin J2 ⇌ prostaglandin D2 | cytosol | - | - | 9755286, 10200320, 11786541, 8521498
HMR_1334 | 15-deoxy-PGD2 + H2O ⇌ prostaglandin D2 | cytosol | - | - | 8521498, 11786541
HMR_1336 | 15-dehydro-prostaglandin D2 + H+ + NADPH ⇌ NADP+ + prostaglandin D2 | cytosol | - | - | -
HMR_1338 | 15-deoxy-delta-12,14-PGD2 + H2O ⇌ prostaglandin D2 | cytosol | - | - | -
HMR_1383 | 9-deoxy-delta12-PGD2 + H2O ⇌ 2 H+ + prostaglandin D2 | cytosol | - | - | 9755286
HMR_1333 | H2O + prostaglandin J2 ⇌ prostaglandin D2 | endoplasmic reticulum | - | - | 9755286, 10200320, 11786541, 8521498
HMR_1335 | delta-12-prostaglandin J2 + H2O ⇌ prostaglandin D2 | endoplasmic reticulum | - | - | 9755286
HMR_1337 | 13,14-dihydro-15-keto-PGD2 ⇌ 15-dehydro-prostaglandin D2 + 2 H+ | cytosol | - | - | -
HMR_1344 | 15-oxo-prostaglandin E2-glyceryl ester + H+ + NADPH ⇌ NADP+ + prostaglandin-PGE2-glyceryl ester | cytosol | 1.1.1.141 | hpgd | -
HMR_1345 | H2O + prostaglandin-PGB2-glyceryl ester ⇌ prostaglandin-PGE2-glyceryl ester | cytosol | - | - | 11447235
HMR_1352 | 1-lyso-2-arachidonoyl-phosphatidate + H2O ⇌ 2-arachidonoylglycerol + Pi | cytosol | 3.1.3.4 | plpp2b or LOC103377454 or plppr3b or LOC103390415 or lpin1b or plpp3 or LOC103386123 or LOC103379827 or LOC103379974 or lpin1a or LOC103397005 or plppr2b or ENSCSEG00000013824 or lpin2 or plppr2a or plpp4 or LOC103397653 or LOC103396194 or plpp5 or plppr4a | 11641243
HMR_1350 | 2-arachidonoylglycerol + O2 → 12-hydroperoxyeicosatetraenoate-glyceryl-ester | cytosol | 1.14.99.1 | pdcl or ptgs2b or ptgs1 | 12244105
HMR_1355 | arachidonate + O2 → 8-peroxy-(5Z,9E,11Z,14Z)-eicosatetraenoate + H+ | cytosol | - | - | 2123555
HMR_1356 | 8-peroxy-(5Z,9E,11Z,14Z)-eicosatetraenoate + ascorbate + O2 → 5,9-cyclo-6,8-cycloperoxy-12-hydroperoxy-(10E,14Z)-eicosadienoate + monodehydroascorbate | cytosol | - | - | 2123555
HMR_1357 | 5,9-cyclo-6,8-cycloperoxy-12-hydroperoxy-(10E,14Z)-eicosadienoate + 2 ascorbate → 5,9-cyclo-6,8,12-trihydroxy-(10E,14Z)-eicosadienoic acid + 2 dehydroascorbic acid + H2O | cytosol | - | - | 2123555
HMR_1358 | arachidonate + O2- → 9-peroxy-(5Z,7E,11Z,14Z)-eicosatetraenoate + H+ | cytosol | - | - | 2123555
HMR_1359 | 9-peroxy-(5Z,7E,11Z,14Z)-eicosatetraenoate + ascorbate + O2 → 9,11-cycloperoxy-5-hydroperoxy-(6E,14Z)-eicosadienoate + monodehydroascorbate | cytosol | - | - | 2123555
HMR_1360 | 9,11-cycloperoxy-5-hydroperoxy-(6E,14Z)-eicosadienoate + 2 ascorbate → 5,9,11-trihydroxyprosta-(6E,14Z)-dien-1-oate + 2 dehydroascorbic acid + H2O | cytosol | - | - | 2123555
HMR_1361 | arachidonate + O2- → 11-peroxy-(5Z,8Z,12E,14Z)-eicosatetraenoate + H+ | cytosol | - | - | 2123555
HMR_1362 | 11-peroxy-(5Z,8Z,12E,14Z)-eicosatetraenoate + ascorbate + O2 → 9,11-cycloperoxy-15-hydroperoxy-(5Z,13E)-eicosadienoate + monodehydroascorbate | cytosol | - | - | 2123555
HMR_1363 | 9,11,15-trihydroxyprosta-(5Z,13E)-dien-1-oate + H2O ⇌ 9,11-cycloperoxy-15-hydroperoxy-(5Z,13E)-eicosadienoate + 4 H+ | cytosol | - | - | 2123555
HMR_1364 | arachidonate + O2- → 12-peroxy-(5Z,8Z,10E,14Z)-eicosatetraenoate + H+ | cytosol | - | - | 2123555
HMR_1365 | 12-peroxy-(5Z,8Z,10E,14Z)-eicosatetraenoate + ascorbate + O2 → 11,15-cyclo-12,14-cycloperoxy-8-hydroperoxy-(5Z,9E)-eicosadienoate + monodehydroascorbate | cytosol | - | - | 2123555
HMR_1366 | 11,15-cyclo-12,14-cycloperoxy-8-hydroperoxy-(5Z,9E)-eicosadienoate + 4 H+ ⇌ 11,15-cyclo-8,12,14-trihydroxy-(5Z,9E)-eicosadienoic acid + H2O | cytosol | - | - | 2123555
HMR_1370 | GSH + prostaglandin A2 ⇌ S-(PGA2)-glutathione | cytosol | 2.5.1.18 | gstz1 or gstr or ptges or LOC103387677 or LOC103383009 or mgst1.1 or mgst3a or LOC103387930 | 9755286
HMR_1374 | 15-deoxy-delta-12,14-PGJ2 + H2O ⇌ delta-12-prostaglandin J2 | cytosol | - | - | -
HMR 1373 | delta-12-prostaglandin J2 ⇌ prostaglandin J2 | cytosol | - | - | -
HMR_1367 | GSH + prostaglandin J2 ⇌ S-(PGJ2)-glutathione | cytosol | 1.1.1.188, 2.5.1.18 | LOC103379744 or gstz1 or gstr or akr1a1a or ptges or LOC103387677 or LOC103396032 or LOC103396033 or LOC103383009 or mgst1.1 or mgst3a or LOC103384179 or LOC103387930 | 9755286
HMR_1375 | 15-deoxy-prostaglandin J2 + H2O ⇌ prostaglandin J2 | cytosol | - | - | 10200320, 8521498, 11786541
HMR_1376 | 15-deoxy-prostaglandin J2 + H2O ⇌ delta-12-prostaglandin J2 | cytosol | - | - | 11786541, 8521498
HMR_1379 | delta-12-prostaglandin J2 + GSH ⇌ S-(9-deoxy-delta9,12-PGD2)-glutathione | cytosol | 2.5.1.18 | gstz1 or gstr or ptges or LOC103387677 or LOC103383009 or mgst1.1 or mgst3a or LOC103387930 | 9755286
HMR_1382 | H+ + NADPH + S-(9-deoxy-delta9,12-PGD2)-glutathione ⇌ NADP+ + S-(11-OH-9-deoxy-delta9,12-PGD2)-glutathione | cytosol | 1.1.1.188 | LOC103379744 or akr1a1a or LOC103396032 or LOC103396033 or LOC103384179 | 9755286
HMR_1384 | 9-deoxy-delta12-PGD2 + GSH ⇌ S-(9-deoxy-delta12-PGD2)-glutathione | cytosol | 2.5.1.18 | gstz1 or gstr or ptges or LOC103387677 or LOC103383009 or mgst1.1 or mgst3a or LOC103387930 | 9755286
HMR_1387 | H+ + NADPH + S-(9-deoxy-delta12-PGD2)-glutathione ⇌ NADP+ + S-(11-hydroxy-9-deoxy-delta12-PGD2)-glutathione | cytosol | 1.1.1.188 | LOC103379744 or akr1a1a or LOC103396032 or LOC103396033 or LOC103384179 | 9755286
Arachidonate 15-Lipoxygenase | dihomo-gamma-linolenate + O2 → 15-HpETrE | cytosol | 1.13.11.33 | LOC103399379 or ENSCSEG00000012404 or ENSCSEG00000012407 or ENSCSEG00000012411 or ENSCSEG00000012414 | -
HMR_1389 | 15(S)-HETrE + H2O ⇌ 15-HpETrE + 2 H+ | cytosol | - | - | 10617998, 1329675
Prostaglandin-Endoperoxide Synthase | dihomo-gamma-linolenate + 2 O2 → prostaglandin G1 | cytosol | 1.14.99.1 | pdcl or ptgs2b or ptgs1 | 9115911, 9732298
HMR_1391 | dihomo-gamma-linolenate + 2 O2 → prostaglandin G1 | endoplasmic reticulum | 1.14.99.1 | pdcl or ptgs2b or ptgs1 | 9115911, 9732298
HMR_1393 | 2 H+ + prostaglandin G1 ⇌ H2O + prostaglandin H1 | endoplasmic reticulum | 1.14.99.1 | pdcl or ptgs2b or ptgs1 | -
HMR_1395 | H2O + prostaglandin A1 ⇌ prostaglandin E1 | cytosol | 4.2.1.- | rpp14 | 234423
HMR_1394 | prostaglandin E1 ⇌ prostaglandin H1 | cytosol | 5.3.99.3 | LOC103384593 or ptgesl or ptges or ptges3b | 9732298, 9115911
HMR_1398 | GSH + prostaglandin A1 ⇌ S-(PGA1)-glutathione | cytosol | 2.5.1.18 | gstz1 or gstr or ptges or LOC103387677 or LOC103383009 or mgst1.1 or mgst3a or LOC103387930 | 9755286
HMR_1401 | prostaglandin A1 ⇌ prostaglandin C1 | cytosol | 5.3.3.9 | - | 234423
HMR_1402 | prostaglandin B1 ⇌ prostaglandin C1 | cytosol | 5.3.3.9 | - | 234423

Subsystem: Prostaglandin biosynthesis